One subsystem of AGORA2 Collinsella aerofaciens ERR2230078, a genome-scale metabolic model of Collinsella aerofaciens ERR2230078, version 2.01: 40 reactions and 18 genes.

1. Adenylate Kinase, EC 2.7.4.3
   AMP + ATP <-> 2 ADP  (cytosol)
   Genes: ERR2230078.contigs.RAST.CDS.1689

2. ADPribose Diphosphatase, EC 3.6.1.13
   ADPribose + H2O -> AMP + 2 H+ + alpha-D-Ribose 5-phosphate  (cytosol)
   Genes: ERR2230078.contigs.RAST.CDS.1246

3. Adenylosuccinate Synthase, EC 6.3.4.4
   L-aspartate + GTP + IMP -> N6-(1,2-Dicarboxyethyl)-AMP + GDP + 2 H+ + phosphate  (cytosol)
   Genes: ERR2230078.contigs.RAST.CDS.1248

4. 3, 5-Bisphosphate Nucleotidase, EC 3.1.3.7, 3.1.3.97
   H2O + adenosine 3,5-bismonophosphate(4-) -> AMP + phosphate  (cytosol)

5. Cytidylate Kinase (CMP), EC 2.7.4.14, 2.7.4.25
   ATP + CMP <-> ADP + CDP  (cytosol)
   Genes: ERR2230078.contigs.RAST.CDS.2009 or ERR2230078.contigs.RAST.CDS.1226

6. Nucleoside-Diphosphate Kinase (ATP:CDP), EC 2.7.4.6
   ATP + CDP <-> ADP + CTP  (cytosol)
   Genes: ERR2230078.contigs.RAST.CDS.648

7. ribonucleoside-triphosphate reductase (CTP), EC 1.17.4.2
   CTP + Reduced thioredoxin -> dCTP + H2O + Oxidized thioredoxin  (cytosol)
   Genes: ERR2230078.contigs.RAST.CDS.502

8. Nucleoside-Diphosphate Kinase (ATP:dCDP), EC 2.7.4.6
   ATP + dCDP <-> ADP + dCTP  (cytosol)
   Genes: ERR2230078.contigs.RAST.CDS.648

9. Cytidylate Kinase (dCMP), EC 2.7.4.13, 2.7.4.14, 2.7.4.25
   ATP + dCMP <-> ADP + dCDP  (cytosol)
   Genes: ERR2230078.contigs.RAST.CDS.2009 or ERR2230078.contigs.RAST.CDS.1226

10. Deoxyguanylate Kinase (dGMP:ATP), EC 2.7.4.12, 2.7.4.13, 2.7.4.8
   ATP + dGMP <-> ADP + dGDP  (cytosol)
   Genes: ERR2230078.contigs.RAST.CDS.1942

11. Nucleoside-Diphosphate Kinase (ATP:dGDP), EC 2.7.4.6
   ATP + dGDP <-> ADP + dGTP  (cytosol)
   Genes: ERR2230078.contigs.RAST.CDS.648

12. Nucleoside triphosphate tripolyhydrolase, EC 3.1.5.1
   dGTP + H2O -> Deoxyguanosine + triphosphate(5-)  (cytosol)
   Genes: ERR2230078.contigs.RAST.CDS.1109

13. adenylate kinase (Inorganic triphosphate), EC 2.7.4.3
   AMP + triphosphate(5-) <-> ADP + Diphosphate  (cytosol)
   Genes: ERR2230078.contigs.RAST.CDS.1689

14. Deoxyuridine Phosphorylase, EC 2.4.2.1, 2.4.2.2, 2.4.2.3, 2.4.2.4
   Deoxyuridine + phosphate <-> 2-Deoxy-D-ribose 1-phosphate + uracil  (cytosol)
   Genes: ERR2230078.contigs.RAST.CDS.1100

15. Guanosine ribohydrolase, EC 3.2.2.1
   Guanosine + H2O -> Guanine + D-ribose  (cytosol)
   Genes: ERR2230078.contigs.RAST.CDS.22

16. IMP Dehydrogenase, EC 1.1.1.205
   H2O + IMP + NAD+ -> H+ + NADH + Xanthosine 5-phosphate  (cytosol)
   Genes: ERR2230078.contigs.RAST.CDS.1083

17. GMP Synthase, EC 6.3.5.2
   ATP + L-glutamine + H2O + Xanthosine 5-phosphate -> AMP + L-glutamate + GMP + 2 H+ + Diphosphate  (cytosol)
   Genes: ERR2230078.contigs.RAST.CDS.1385

18. Guanylate Kinase (GMP:ATP), EC 2.7.4.8
   ATP + GMP <-> ADP + GDP  (cytosol)
   Genes: ERR2230078.contigs.RAST.CDS.1942

19. guanylate kinase (GMPdATP), EC 2.7.4.8
   dATP + GMP <-> dADP + GDP  (cytosol)
   Genes: ERR2230078.contigs.RAST.CDS.1942

20. Nucleoside-Diphosphate Kinase (ATP:dADP), EC 2.7.4.6
   ATP + dADP <-> ADP + dATP  (cytosol)
   Genes: ERR2230078.contigs.RAST.CDS.648

21. ATP:AMP Phosphotransferase Ec:2.7.4.11
   ATP + dAMP(2-) <-> ADP + dADP  (cytosol)
   Genes: ERR2230078.contigs.RAST.CDS.1689

22. Inosine hydrolase, EC 3.2.2.8
   H2O + Inosine -> Hypoxanthine + D-ribose  (cytosol)
   Genes: ERR2230078.contigs.RAST.CDS.22

23. hypoxanthine dehydrogenase, EC 1.17.1.4
   H2O + Hypoxanthine + NAD+ -> H+ + NADH + Xanthine  (cytosol)
   Genes: ERR2230078.contigs.RAST.CDS.1657 or ERR2230078.contigs.RAST.CDS.1657

24. Purine-Nucleoside Phosphorylase (Xanthosine), EC 2.4.2.-, 2.4.2.1
   phosphate + xanthosine <-> alpha-D-Ribose 1-phosphate + Xanthine  (cytosol)
   Genes: ERR2230078.contigs.RAST.CDS.1100

25. Purine-Nucleoside Phosphorylase (Adenosine), EC 2.4.2.1
   Adenosine + phosphate <-> Adenine + alpha-D-Ribose 1-phosphate  (cytosol)
   Genes: ERR2230078.contigs.RAST.CDS.1100

26. adenine deaminase, EC 3.5.4.2
   Adenine + H2O + H+ -> Hypoxanthine + Ammonium  (cytosol)
   Genes: ERR2230078.contigs.RAST.CDS.1704

27. Nucleoside-Diphosphate Kinase (ATP:GDP), EC 2.7.4.6
   ATP + GDP <-> ADP + GTP  (cytosol)
   Genes: ERR2230078.contigs.RAST.CDS.648

28. Nucleoside-Diphosphate Kinase (ATP:UDP), EC 2.7.4.6
   ATP + UDP <-> ADP + UTP  (cytosol)
   Genes: ERR2230078.contigs.RAST.CDS.648

29. CTP Synthase (NH3), EC 6.3.4.2
   ATP + Ammonium + UTP -> ADP + CTP + 2 H+ + phosphate  (cytosol)
   Genes: ERR2230078.contigs.RAST.CDS.690

30. ribonucleoside-triphosphate reductase (UTP), EC 1.17.4.2
   Reduced thioredoxin + UTP -> dUTP + H2O + Oxidized thioredoxin  (cytosol)
   Genes: ERR2230078.contigs.RAST.CDS.502

31. Nucleoside-Diphosphate Kinase (ATP:dUDP), EC 2.7.4.6
   ATP + dUDP <-> ADP + dUTP  (cytosol)
   Genes: ERR2230078.contigs.RAST.CDS.648

32. ribonucleoside-triphosphate reductase (ATP), EC 1.17.4.2
   ATP + Reduced thioredoxin -> dATP + H2O + Oxidized thioredoxin  (cytosol)
   Genes: ERR2230078.contigs.RAST.CDS.502

33. ribonucleoside-triphosphate reductase (GTP), EC 1.17.4.2
   GTP + Reduced thioredoxin -> dGTP + H2O + Oxidized thioredoxin  (cytosol)
   Genes: ERR2230078.contigs.RAST.CDS.502

34. Thymidylate Synthase, EC 2.1.1.45
   dUMP + 5,10-Methylenetetrahydrofolate -> 7,8-Dihydrofolate + dTMP  (cytosol)
   Genes: ERR2230078.contigs.RAST.CDS.50

35. DTMP Kinase, EC 2.7.4.12, 2.7.4.13, 2.7.4.9
   ATP + dTMP -> ADP + dTDP  (cytosol)
   Genes: ERR2230078.contigs.RAST.CDS.333

36. Nucleoside-Diphosphate Kinase (ATP:dTDP), EC 2.7.4.6
   ATP + dTDP <-> ADP + dTTP  (cytosol)
   Genes: ERR2230078.contigs.RAST.CDS.648

37. UMP Kinase, EC 2.7.4.14, 2.7.4.22, 2.7.4.4
   ATP + UMP <-> ADP + UDP  (cytosol)

38. Xanthosine hydrolase, EC 3.2.2.8
   H2O + xanthosine -> D-ribose + Xanthine  (cytosol)
   Genes: ERR2230078.contigs.RAST.CDS.22

39. ITPcytidine 5-phosphotransferase, EC 2.7.4.14
   Cytidine + ITP(3-) -> CMP + H+ + IDP(3-)  (cytosol)
   Genes: ERR2230078.contigs.RAST.CDS.2009 or ERR2230078.contigs.RAST.CDS.1226

40. Nucleoside-Diphosphate Kinase (ATP:IDP), EC 2.7.4.6
   ATP + IDP(3-) <-> ADP + ITP(3-)  (cytosol)
   Genes: ERR2230078.contigs.RAST.CDS.648

Genes: ERR2230078.contigs.RAST.CDS.1704, ERR2230078.contigs.RAST.CDS.1689, ERR2230078.contigs.RAST.CDS.1246, ERR2230078.contigs.RAST.CDS.1248, ERR2230078.contigs.RAST.CDS.690, ERR2230078.contigs.RAST.CDS.2009, ERR2230078.contigs.RAST.CDS.1226, ERR2230078.contigs.RAST.CDS.1942, ERR2230078.contigs.RAST.CDS.333, ERR2230078.contigs.RAST.CDS.1100, ERR2230078.contigs.RAST.CDS.1385, ERR2230078.contigs.RAST.CDS.22, ERR2230078.contigs.RAST.CDS.1657, ERR2230078.contigs.RAST.CDS.1083, ERR2230078.contigs.RAST.CDS.648, ERR2230078.contigs.RAST.CDS.1109, ERR2230078.contigs.RAST.CDS.502, ERR2230078.contigs.RAST.CDS.50

Subsystem: Nucleotide interconversion